Organism: Capnocytophaga canis. Proteins placed by automatic annotation (unreviewed entries).

Sub-pathway: L-glutamate from L-proline
Step 2 of 2: L-glutamate gamma-semialdehyde dehydrogenase (EC 1.2.1.88). Genes: CCAND38_10028 (A0A0B7HUN7)
  L-glutamate 5-semialdehyde + NAD(+) + H2O = L-glutamate + NADH + 2 H(+) [RHEA:30235]

Pathway: L-proline degradation into L-glutamate (amino-acid degradation) in Capnocytophaga canis.
